RNA processing > organelle machinery > post-transcriptional gene expression regulation > plastidial transcript stability factor (HCF107)
Erigeron canadensis, MapMan bin assignment (PLAZA 5.0)

Identifier: 16.11.5.5
Parent bin: RNA processing > organelle machinery > post-transcriptional gene expression regulation

Genes assigned to this bin (1):
- ECA233G1261
